L-arginine degradation via ADI pathway in Paraburkholderia rhizosphaerae

Class: Amino-acid degradation. Proteins placed by automatic annotation (unreviewed entries).

Sub-pathway: carbamoyl phosphate from L-arginine
Step 1 of 2: arginine deiminase (EC 3.5.3.6). Genes: arcA (BX592_11465, A0A4R8LLI2), arcA (BX592_101370, A0A4R8M224)
  L-arginine + H2O = L-citrulline + NH4(+) [RHEA:19597]
